Organism: Homo sapiens

Predicted complexes listed under this subunit:
- SNRPA, DDX39B, [this subunit] [hu.MAP]
- SPTBN2, RAD23A, [this subunit] [hu.MAP]

Subunit: LSM7